alpha-Linolenic acid metabolism - Nipponia nippon (crested ibis)
KEGG pathway nni00592
Organism: Nipponia nippon (crested ibis) (Eukaryotes > Animals > Birds > other Neoaves)
The steps and any description are KEGG's general ones. This genome's genes are matched to them by orthology.
Class: Metabolism > Lipid metabolism

## Reactions
- OPC8-CoA => trans-2-Enoyl-OPC8-CoA. OPC8-CoA + FAD <=> trans-2-Enoyl-OPC8-CoA + FADH2 (R07888, EC 1.3.3.6). Catalysed by acyl-CoA oxidase: ACOX3 (104018048), ACOX1 (104022875).
- 3-Oxo-OPC8-CoA => OPC6-CoA. OPC6-CoA + Acetyl-CoA <=> CoA + 3-Oxo-OPC8-CoA (R07891, EC 2.3.1.16). Catalysed by acetyl-CoA acyltransferase 1: ACAA1 (104021752).
- OPC6-CoA => trans-2-Enoyl-OPC6-CoA. OPC6-CoA + FAD <=> trans-2-Enoyl-OPC6-CoA + FADH2 (R07892, EC 1.3.3.6). Catalysed by acyl-CoA oxidase: ACOX3, ACOX1.
- 3-Oxo-OPC6-CoA => OPC4-CoA. OPC4-CoA + Acetyl-CoA <=> CoA + 3-Oxo-OPC6-CoA (R07895, EC 2.3.1.16). Catalysed by acetyl-CoA acyltransferase 1: ACAA1.
- OPC4-CoA => trans-2-Enoyl-OPC4-CoA. OPC4-CoA + FAD <=> trans-2-Enoyl-OPC4-CoA + FADH2 (R07896, EC 1.3.3.6). Catalysed by acyl-CoA oxidase: ACOX3, ACOX1.
- 3-Oxo-OPC4-CoA => (+)-7-Isojasmonic acid CoA. (+)-7-Isojasmonic acid CoA + Acetyl-CoA <=> CoA + 3-Oxo-OPC4-CoA (R07899, EC 2.3.1.16). Catalysed by acetyl-CoA acyltransferase 1: ACAA1.
- (9Z,12Z,15Z)-Octadecatrienoic acid => Stearidonic acid. (9Z,12Z,15Z)-Octadecatrienoic acid + Reduced acceptor + Oxygen <=> Stearidonic acid + Acceptor + 2 H2O (R07861, EC 1.14.19.-). Catalysed by acyl-CoA 6-desaturase (Delta-6 desaturase): FADS2 (104009393).
- Phosphatidylcholine => (9Z,12Z,15Z)-Octadecatrienoic acid. Phosphatidylcholine + H2O <=> 1-Acyl-sn-glycero-3-phosphocholine + (9Z,12Z,15Z)-Octadecatrienoic acid (R07859, EC 3.1.1.4). Catalysed by secretory phospholipase A2: 104011170, PLA2G5 (104011172), 104011173, PLA2G1B (104011464), PROCA1 (104012778), PLA2G12B (104013509), 104014079, PLA2G12A (104021313), PLA2G10 (104023502); cytosolic phospholipase A2: PLA2G4A (104011301), 104020345, 104020346, 104020347, PLA2G4F (104020440), 104020441, 104020443, PLA2G4B (104020445); calcium-independent phospholipase A2: PLA2G6 (104021606).
